Path2Models BMID000000142784: Streptomycin biosynthesis
Organism: Leishmania mexicana (strain MHOM/GT/2001/U1103)
5 reactions and 7 genes.
The model assigns no subsystems; reactions are grouped by the KEGG pathway of their KEGG reaction, so a group may be only a fragment of its pathway. Arrows are two-way because the pipeline did not curate directions.

1. ATP:D-glucose 6-phosphotransferase (MNXR2720_i), EC 2.7.1.1, 2.7.1.2
   H(+) + beta-D-glucose 6-phosphate(2-) + ADP <-> ATP + D-glucopyranose  (intracellular)
   Genes: LMXM_21_0240 or LMXM_21_0250 or LMXM_36_2320
   KEGG R00299

2. 1D-myo-inositol-3-phosphate lyase (isomerizing) (MNXR60386_i), EC 5.5.1.4
   beta-D-glucose 6-phosphate(2-) <-> 1D-myo-inositol 3-phosphate(2-)  (intracellular)
   Genes: LMXM_14_1360
   KEGG R07324

3. 1D-myo-Inositol 3-phosphate phosphohydrolase (MNXR3546_i), EC 3.1.3.25
   H2O + 1D-myo-inositol 3-phosphate(2-) <-> myo-inositol + phosphate  (intracellular)
   Genes: LMXM_17_1390
   KEGG R01187

4. dTDPglucose 4,6-hydro-lyase (MNXR5009_i), EC 4.2.1.46
   H2O + dTDP-4-dehydro-6-deoxy-alpha-D-glucose <-> dTDP-alpha-D-glucose  (intracellular)
   Genes: LMXM_26_2230
   KEGG R06513

5. alpha-D-Glucose 1-phosphate 1,6-phosphomutase (MNXR53829_i), EC 5.4.2.2, 5.4.2.5
   beta-D-glucose 6-phosphate(2-) <-> alpha-D-glucose 1-phosphate(2-)  (intracellular)
   Genes: LMXM_21_0640
   KEGG R08639